A KEGG organism pathway
Organism: Virgibacillus natechei (Prokaryotes > Bacteria > Bacilli > Virgibacillus)
Derived from the reference map by orthology, which does not show that the pathway is active here.
Only part of this genome's gene assignments is listed here.

Reactions:
  5-Aminopentanoate <=> 5-Oxopentanoate. 5-Aminopentanoate + 2-Oxoglutarate <=> 5-Oxopentanoate + L-Glutamate (R02274, EC 2.6.1.48). Catalysed by 4-aminobutyrate aminotransferase / (S)-3-amino-2-methylpropionate transaminase / 5-aminovalerate transaminase: gabT (OLD84_06555).
  5-Oxopentanoate <=> Glutarate. 5-Oxopentanoate + NAD+ + H2O <=> Glutarate + NADH + H+ (R02401, EC 1.2.1.20). Catalysed by succinate-semialdehyde dehydrogenase / glutarate-semialdehyde dehydrogenase: OLD84_06560.
  Acetoacetyl-CoA => Acetyl-CoA. 2 Acetyl-CoA <=> CoA + Acetoacetyl-CoA (R00238, EC 2.3.1.9). Catalysed by acetyl-CoA C-acetyltransferase: OLD84_14310, OLD84_17330.
  [Dihydrolipoyllysine-residue succinyltransferase] S-glutaryldihydrolipoyllysine => Glutaryl-CoA. Glutaryl-CoA + Enzyme N6-(dihydrolipoyl)lysine <=> CoA + [Dihydrolipoyllysine-residue succinyltransferase] S-glutaryldihydrolipoyllysine (R02571, EC 2.3.1.61). Catalysed by 2-oxoglutarate dehydrogenase E2 component (dihydrolipoamide succinyltransferase): odhB (OLD84_06780).
  Enzyme N6-(dihydrolipoyl)lysine => Enzyme N6-(lipoyl)lysine. Enzyme N6-(dihydrolipoyl)lysine + NAD+ <=> Enzyme N6-(lipoyl)lysine + NADH + H+ (R07618, EC 1.8.1.4). Catalysed by dihydrolipoyl dehydrogenase: lpdA (OLD84_08315), lpdA (OLD84_10590).
  D-Lysine <=> 6-Amino-2-oxohexanoate. D-Lysine + 2-Oxo acid <=> 6-Amino-2-oxohexanoate + D-Amino acid (R02851, EC 2.6.1.21). Catalysed by D-alanine transaminase: dat (OLD84_06575), dat (OLD84_06745).
  4-Trimethylammoniobutanal => 4-Trimethylammoniobutanoate. 4-Trimethylammoniobutanal + NAD+ + H2O <=> 4-Trimethylammoniobutanoate + NADH + H+ (R03283, EC 1.2.1.3). Catalysed by aldehyde dehydrogenase (NAD+): OLD84_03960, OLD84_06330, OLD84_10530, OLD84_14505, OLD84_14630.

The pathway described above: Lysine degradation - Virgibacillus natechei
KEGG pathway vnt00310
Class: Metabolism > Amino acid metabolism
